Organism: Candidatus Nitrospira inopinata. Proteins placed by automatic annotation (unreviewed entries).

Sub-pathway: IMP from 5-formamido-1-(5-phospho-D-ribosyl)imidazole-4-carboxamide
Step 1 of 1: IMP cyclohydrolase (EC 3.5.4.10); phosphoribosylaminoimidazolecarboxamide formyltransferase (EC 2.1.2.3). Genes: purH (NITINOP_2673, A0A0S4KW79)
  IMP + H2O = 5-formamido-1-(5-phospho-D-ribosyl)imidazole-4-carboxamide [RHEA:18445]
  (6R)-10-formyltetrahydrofolate + 5-amino-1-(5-phospho-beta-D-ribosyl)imidazole-4-carboxamide = 5-formamido-1-(5-phospho-D-ribosyl)imidazole-4-carboxamide + (6S)-5,6,7,8-tetrahydrofolate [RHEA:22192]

Sub-pathway: N(1)-(5-phospho-D-ribosyl)glycinamide from 5-phospho-alpha-D-ribose 1-diphosphate
Step 1 of 2: amidophosphoribosyltransferase (EC 2.4.2.14). Genes: purF (NITINOP_1804, A0A0S4KWI1)
  5-phospho-beta-D-ribosylamine + L-glutamate + diphosphate = 5-phospho-alpha-D-ribose 1-diphosphate + L-glutamine + H2O [RHEA:14905]
Step 2 of 2: phosphoribosylamine--glycine ligase (EC 6.3.4.13). Genes: purD (NITINOP_2672, A0A0S4KT55)
  5-phospho-beta-D-ribosylamine + glycine + ATP = N(1)-(5-phospho-beta-D-ribosyl)glycinamide + ADP + phosphate + H(+) [RHEA:17453]

Sub-pathway: N(2)-formyl-N(1)-(5-phospho-D-ribosyl)glycinamide from N(1)-(5-phospho-D-ribosyl)glycinamide (10-formyl THF route)
Step 1 of 1: phosphoribosylglycinamide formyltransferase 1 (EC 2.1.2.2). Genes: purN (NITINOP_2233, A0A0S4KT45)
  N(1)-(5-phospho-beta-D-ribosyl)glycinamide + (6R)-10-formyltetrahydrofolate = N(2)-formyl-N(1)-(5-phospho-beta-D-ribosyl)glycinamide + (6S)-5,6,7,8-tetrahydrofolate + H(+) [RHEA:15053]

Sub-pathway: 5-amino-1-(5-phospho-D-ribosyl)imidazole from N(2)-formyl-N(1)-(5-phospho-D-ribosyl)glycinamide
Step 1 of 2: phosphoribosylformylglycinamidine synthase (EC 6.3.5.3). Genes: purS (NITINOP_1800, A0A0S4KQY0), purL (NITINOP_1803, A0A0S4KUH1)
  N(2)-formyl-N(1)-(5-phospho-beta-D-ribosyl)glycinamide + L-glutamine + ATP + H2O = 2-formamido-N(1)-(5-O-phospho-beta-D-ribosyl)acetamidine + L-glutamate + ADP + phosphate + H(+) [RHEA:17129]
Step 1 of 2: phosphoribosylformylglycinamidine synthase (EC 6.3.5.3); glutaminase (EC 3.5.1.2). Genes: purQ (NITINOP_1801, A0A0S4KUB2)
  N(2)-formyl-N(1)-(5-phospho-beta-D-ribosyl)glycinamide + L-glutamine + ATP + H2O = 2-formamido-N(1)-(5-O-phospho-beta-D-ribosyl)acetamidine + L-glutamate + ADP + phosphate + H(+) [RHEA:17129]
  L-glutamine + H2O = L-glutamate + NH4(+) [RHEA:15889]
Step 2 of 2: phosphoribosylformylglycinamidine cyclo-ligase (EC 6.3.3.1). Genes: purM (NITINOP_2232, A0A0S4KXS2)
  2-formamido-N(1)-(5-O-phospho-beta-D-ribosyl)acetamidine + ATP = 5-amino-1-(5-phospho-beta-D-ribosyl)imidazole + ADP + phosphate + H(+) [RHEA:23032]

Sub-pathway: 5-amino-1-(5-phospho-D-ribosyl)imidazole-4-carboxylate from 5-amino-1-(5-phospho-D-ribosyl)imidazole (N5-CAIR route)
Step 1 of 2: 5-(carboxyamino)imidazole ribonucleotide synthase (EC 6.3.4.18). Genes: purK (NITINOP_0486, A0A0S4KST8)
  5-amino-1-(5-phospho-beta-D-ribosyl)imidazole + hydrogencarbonate + ATP = 5-carboxyamino-1-(5-phospho-D-ribosyl)imidazole + ADP + phosphate + 2 H(+) [RHEA:19317]
Step 2 of 2: 5-(carboxyamino)imidazole ribonucleotide mutase (EC 5.4.99.18). Genes: purE (NITINOP_0487, A0A0S4KM75)
  5-carboxyamino-1-(5-phospho-D-ribosyl)imidazole + H(+) = 5-amino-1-(5-phospho-D-ribosyl)imidazole-4-carboxylate [RHEA:13193]

Sub-pathway: 5-amino-1-(5-phospho-D-ribosyl)imidazole-4-carboxamide from 5-amino-1-(5-phospho-D-ribosyl)imidazole-4-carboxylate
Step 1 of 2: phosphoribosylaminoimidazolesuccinocarboxamide synthase (EC 6.3.2.6). Genes: purC (NITINOP_1798, A0A0S4KRX5)
  5-amino-1-(5-phospho-D-ribosyl)imidazole-4-carboxylate + L-aspartate + ATP = (2S)-2-[5-amino-1-(5-phospho-beta-D-ribosyl)imidazole-4-carboxamido]succinate + ADP + phosphate + 2 H(+) [RHEA:22628]
Step 2 of 2: adenylosuccinate lyase (EC 4.3.2.2). Genes: purB (NITINOP_1796, A0A0S4KQQ1)
  N(6)-(1,2-dicarboxyethyl)-AMP = fumarate + AMP [RHEA:16853]
  (2S)-2-[5-amino-1-(5-phospho-beta-D-ribosyl)imidazole-4-carboxamido]succinate = 5-amino-1-(5-phospho-beta-D-ribosyl)imidazole-4-carboxamide + fumarate [RHEA:23920]

Sub-pathway: formate from 10-formyl-5,6,7,8-tetrahydrofolate
Step 1 of 1: formyltetrahydrofolate deformylase (EC 3.5.1.10). Genes: purU (NITINOP_1058, A0A0S4KNJ9)
  (6R)-10-formyltetrahydrofolate + H2O = (6S)-5,6,7,8-tetrahydrofolate + formate + H(+) [RHEA:19833]

Pathway: IMP biosynthesis via de novo pathway (purine metabolism) in Candidatus Nitrospira inopinata.
